2-deoxy-D-ribose 1-phosphate degradation in Secundilactobacillus silagei JCM 19001

Class: Carbohydrate degradation. Proteins placed by automatic annotation (unreviewed entries).

Sub-pathway: D-glyceraldehyde 3-phosphate and acetaldehyde from 2-deoxy-alpha-D-ribose 1-phosphate
Step 2 of 2: deoxyribose-phosphate aldolase (EC 4.1.2.4). Genes: deoC (IWT126_00620, A0A1Z5IFN8)
  2-deoxy-D-ribose 5-phosphate = D-glyceraldehyde 3-phosphate + acetaldehyde [RHEA:12821]
